Metabolic network bigg_Recon3D of Homo sapiens (Human): one group of reactions.

- Glycine cleavage complex lipoamide mitochondrial (GCC2cm): (R)-lipoamide + NADH + H(+) <=> (R)-dihydrolipoamide + NAD(+) [mitochondrion]. Genes: DLD and GCSH and GLDC and AMT
- Glutathione-disulfide reductase (GDR): NADH + H(+) + glutathione disulfide <=> NAD(+) + 2 glutathione [cytoplasm]. Genes: GSR
- Glutathione-disulfide reductase, mitochondria (GDRm): NADH + H(+) + glutathione disulfide <=> NAD(+) + 2 glutathione [mitochondrion]. Genes: GSR
- Glutathione oxidoreductase (GTHOr): NADPH + H(+) + glutathione disulfide => NADP(+) + 2 glutathione [cytoplasm]. Genes: GSR
- Glutathione oxidoreductase (GTHOm): NADPH + H(+) + glutathione disulfide => NADP(+) + 2 glutathione [mitochondrion]. Genes: GSR
- Sulfite:oxygen oxidoreductase Sulfur metabolism (r0142): sulfite + O2 + H2O => sulfate + H2O2 [mitochondrion]. Genes: SUOX
- NADPH:CoA-glutathione oxidoreductase (r0027): NADP(+) + 2 L-cysteine <=> L-cystine + NADPH + H(+) [cytoplasm]. Genes: TXNRD1 or TXNRD2
- L-Cysteine:NAD+ Oxidoreductase; (HMR_3996): NADH + L-cystine + H(+) <=> NAD(+) + 2 L-cysteine [cytoplasm]
- Formation of Homocystine (LHCYSTIN): 2 L-homocysteine + glutathione disulfide <=> 2 glutathione + L,L-homocystine [cytoplasm]
- Glycine cleavage complex lipoylprotein mitochondrial (GCCcm): NADH + Enzyme N6-(lipoyl)lysine <=> NAD(+) + Dihydrolipolprotein [mitochondrion]. Genes: DLD and GCSH and GLDC and AMT
- Phosphoadenylyl-sulfate reductase (thioredoxin) (PAPSR): 3'-phosphoadenylyl sulfate + Thioredoxin => [thioredoxin]-disulfide + adenosine 3',5'-bisphosphate + sulfite [cytoplasm]. Genes: SULT1A3
- Thioredoxin reductase (NADPH) (TRDR): [thioredoxin]-disulfide + NADPH => NADP(+) + Thioredoxin [cytoplasm]. Genes: TXNRD1
- 2-oxoisovalerate dehydrogenase (acylating; 3-methyl-2-oxobutanoate), mitochondrial (OIVD2m): CoA + NAD(+) + 3-methyl-2-oxobutanoate => 2-methylpropanoyl-CoA + NADH + CO2 [mitochondrion]. Genes: DLD and DBT and BCKDHA and BCKDHB
- Pyruvate dehydrogenase (PDHm): CoA + NAD(+) + pyruvate => acetyl-CoA + NADH + CO2 [mitochondrion]. Genes: (DLD and DLAT and PDHA2 and PDHB and PDHX) or (DLD and DLAT and PDHA1 and PDHB and PDHX)
- 2-Oxoadipate:lipoamde 2-oxidoreductase(decarboxylating and acceptor-succinylating) (mitochondria) (2OXOADOXm): CoA + NAD(+) + 2-oxoadipate => glutaryl-CoA + NADH + CO2 [mitochondrion]. Genes: DLD and OGDH and DLST and PDHX
- Hypotaurine:NAD+ oxidoreductase Taurine and hypotaurine metabolism (r0381): NADH + H(+) + taurine <=> NAD(+) + hypotaurine + H2O [cytoplasm]
- Dehydroascorbate oxidoreductase (DHAOX_c): L-dehydroascorbic acid + 2 glutathione => L-ascorbate + H(+) + glutathione disulfide [cytoplasm]
- Glutathione:cystine oxidoreductase (CYSGLTH): L-cystine + 2 glutathione <=> glutathione disulfide + 2 L-cysteine [cytoplasm]

Group: Oxidoreductases: acting on a sulfur group of donors (EC 1.8)
